Organism: Marchantia polymorpha
Source: MapMan bin assignment (PLAZA 5.0)

Endoribonuclease (3):
Mapoly0060s0072, Mapoly0003s0137, Mapoly0010s0126

Protein-only (1):
Mapoly0114s0038

RNase P complex (8):
Mapoly0007s0249, Mapoly0039s0104, Mapoly0041s0094, Mapoly0057s0052, Mapoly0057s0058, Mapoly0065s0033, Mapoly0096s0024, Mapoly0147s0029

MapMan bin: RNA processing > ribonuclease activities
Identifier: 16.6
Parent bin: RNA processing
Child terms with annotated genes: RNA processing > ribonuclease activities > endoribonuclease (RNase Z) (3); RNA processing > ribonuclease activities > protein-only ribonuclease (RNase P) (1); RNA processing > ribonuclease activities > RNA-dependent RNase P complex (8)
